One subsystem of Gut microbiome atlas model msp_1823, a genome-scale metabolic model of unclassified Sutterella (metagenomic species pangenome msp_1823): 6 reactions.
The model file names no subsystems; reactions are grouped by the subsystem or pathway that their identifiers have in BiGG, VMH, KEGG or MetaCyc, so a group may be only a fragment of its pathway.

- H+ + 4-Hydroxybenzoate => CO2 + Phenol in the cytosol. 4-Hydroxybenzoate carboxy-lyase (EC 4.1.1.61), no gene assigned.
- H2O + Benzoyl phosphate => Phosphate + 2 H+ + Benzoate in the cytosol. Benzoyl phosphate phosphohydrolase (EC 3.6.1.7), no gene assigned.
- 2 H2O + Cyanobenzene <=> NH3 + Benzoate in the cytosol. Nitrile aminohydrolase (EC 3.5.5.1), no gene assigned.
- H2O + 4-Nitrophenyl phosphate => Phosphate + H+ + PNP in the cytosol. 4-Nitrophenyl phosphate phosphohydrolase (EC 3.1.3.1, 3.1.3.2, 3.1.3.41), no gene assigned.
- NADPH + H+ + Chinone => NADP + Quinol in the cytosol. NADPH:p-benzoquinone oxidoreductase (EC 1.6.5.6, 1.6.5.2), no gene assigned.
- H2O + Benzamide => NH3 + Benzoate in the cytosol. Acylamide aminohydrolase (EC 3.5.1.4), no gene assigned.

Subsystem: Aminobenzoate degradation